Caprolactam degradation - Serratia fonticola GS2
KEGG pathway sfg00930
Organism: Serratia fonticola GS2 (Prokaryotes > Bacteria > Enterobacteria > Serratia)
Projected from a reference pathway through KEGG orthologs, so not all of it need apply to this organism.
Class: Metabolism > Xenobiotics biodegradation and metabolism

[Reactions]
epsilon-Caprolactone => 6-Hydroxyhexanoic acid. epsilon-Caprolactone + H2O <=> 6-Hydroxyhexanoic acid (R03751, EC 3.1.1.17). Catalysed by gluconolactonase: AV650_17365.
5-Carboxy-2-pentenoyl-CoA => (3S)-3-Hydroxyadipyl-CoA. 5-Carboxy-2-pentenoyl-CoA + H2O <=> (3S)-3-Hydroxyadipyl-CoA (R06942, EC 4.2.1.17). Catalysed by enoyl-CoA hydratase: AV650_19965; 3-hydroxyacyl-CoA dehydrogenase / enoyl-CoA hydratase / 3-hydroxybutyryl-CoA epimerase: fadJ (AV650_21920); 3-hydroxyacyl-CoA dehydrogenase / enoyl-CoA hydratase / 3-hydroxybutyryl-CoA epimerase / enoyl-CoA isomerase: fadB (AV650_01220).
(3S)-3-Hydroxyadipyl-CoA => 3-Oxoadipyl-CoA. (3S)-3-Hydroxyadipyl-CoA + NAD+ <=> 3-Oxoadipyl-CoA + NADH + H+ (R06941, EC 1.1.1.35). Catalysed by 3-hydroxyacyl-CoA dehydrogenase / enoyl-CoA hydratase / 3-hydroxybutyryl-CoA epimerase: fadJ; 3-hydroxyacyl-CoA dehydrogenase / enoyl-CoA hydratase / 3-hydroxybutyryl-CoA epimerase / enoyl-CoA isomerase: fadB.
